# Cysteine and methionine metabolism - Chlamydia suis
KEGG pathway csui00270
Organism: Chlamydia suis (Prokaryotes > Bacteria > Chlamydiota > Chlamydia)
The steps and any description are KEGG's general ones. This genome's genes are matched to them by orthology.
Class: Metabolism > Amino acid metabolism

## Reactions
* 5'-Methylthioadenosine => S-Methyl-5-thio-D-ribose 1-phosphate. 5'-Methylthioadenosine + Orthophosphate <=> Adenine + S-Methyl-5-thio-D-ribose 1-phosphate (R01402, EC 2.4.2.28). Catalysed by purine-nucleoside/S-methyl-5'-thioadenosine phosphorylase / adenosine deaminase: Multicopper_polyphenol_oxlocus_tagase (Chls_352).
* L-Aspartate => 4-Phospho-L-aspartate. ATP + L-Aspartate <=> ADP + 4-Phospho-L-aspartate (R00480, EC 2.7.2.4). Catalysed by aspartate kinase: lysC (Chls_689).
* 4-Phospho-L-aspartate => L-Aspartate 4-semialdehyde. L-Aspartate 4-semialdehyde + Orthophosphate + NADP+ <=> 4-Phospho-L-aspartate + NADPH + H+ (R02291, EC 1.2.1.11). Catalysed by aspartate-semialdehyde dehydrogenase: asd (Chls_690).
* 3-Sulfino-L-alanine => 3-Sulfinylpyruvate. 3-Sulfino-L-alanine + 2-Oxoglutarate <=> 3-Sulfinylpyruvate + L-Glutamate (R02619, EC 2.6.1.1). Catalysed by aspartate aminotransferase: aspC (Chls_005).
* L-Cysteine <=> Mercaptopyruvate. L-Cysteine + 2-Oxoglutarate <=> Mercaptopyruvate + Glutamate (R00896, EC 2.6.1.1). Catalysed by aspartate aminotransferase: aspC.
* L-Cysteate <=> 3-Sulfopyruvate. L-Cysteate + 2-Oxoglutarate <=> 3-Sulfopyruvate + L-Glutamate (R02433, EC 2.6.1.1). Catalysed by aspartate aminotransferase: aspC.
* (2R)-3-Sulfolactate <=> 3-Sulfopyruvate. (2R)-3-Sulfolactate + NAD+ <=> 3-Sulfopyruvate + NADH + H+ (R07136, EC 1.1.1.37). Catalysed by malate dehydrogenase: mdhC (Chls_704).
